Iron-sulfur cluster biosynthesis in Vulgatibacter incomptus

Class: Cofactor biosynthesis. Proteins placed by automatic annotation (unreviewed entries).

Member: cysteine desulfurase (EC 2.8.1.7). Genes: iscS (AKJ08_2290, A0A0K1PED8)
  (sulfur carrier)-H + L-cysteine = (sulfur carrier)-SH + L-alanine [RHEA:43892]
